Organism: Altererythrobacter lutimaris. Proteins placed by automatic annotation (unreviewed entries).

Sub-pathway: L-cysteine from L-serine
Step 2 of 2: cysteine synthase (EC 2.5.1.47). Genes: cysK (HUO12_04090, A0A850H4F2)
  O-acetyl-L-serine + hydrogen sulfide = L-cysteine + acetate [RHEA:14829]

Pathway: L-cysteine biosynthesis (amino-acid biosynthesis) in Altererythrobacter lutimaris.
